Butanoate metabolism in Agaricus bisporus var. burnettii
Subsystem of Agaricus_bisporus_var._burnettii_JB137-S8_JB137-s8_GCF_000300555.1-O--143.85256190450224 (zoey-rw/soil_microbe_GEMs), a genome-scale metabolic model of Agaricus bisporus var. burnettii. It holds 3 reactions and 1 gene.
The model file names no subsystems; reactions are grouped by the subsystem or pathway that their identifiers have in BiGG, VMH, KEGG or MetaCyc, so a group may be only a fragment of its pathway.

- acetyl-CoA(4-) + butyrate ⇌ acetate + butyryl-CoA(4-) in the cytosol. butanoyl-CoA:acetate CoA-transferase (2.8.3.8), no gene assigned. KEGG R01179.
- (R)-acetoin + H+ + NADH(2-) ⇌ (R,R)-butane-2,3-diol + NAD(1-) in the cytosol. (R.R)-Butane-2.3-diol:NAD+ oxidoreductase (1.1.1.4), encoded by XP_007330977.1. KEGG R02946.
- meso-butane-2,3-diol + NAD(1-) ⇌ (R)-acetoin + H+ + NADH(2-) in the cytosol. (R,R)-Butane-2,3-diol:NAD+ oxidoreductase (EC 1.1.1.4), encoded by XP_007330977.1. KEGG R02946.